Purine nucleoside salvage in Gordonia crocea

Class: Purine metabolism. Proteins placed by automatic annotation (unreviewed entries).

Member: purine-nucleoside phosphorylase (EC 2.4.2.1). Genes: punA (nbrc107697_13580, A0A7I9UWF9)
  a purine 2'-deoxy-D-ribonucleoside + phosphate = a purine nucleobase + 2-deoxy-alpha-D-ribose 1-phosphate [RHEA:36431]
